Mureine biosynthesis in Petrotoga mobilis SJ95

Genome GCF_000018605.1 (Thermotogota); 11 of 11 orthologous groups present.

- MurA, UDP-N-acetylglucosamine enolpyruvyl transferase (COG0766; EC 2.5.1.7): PMOB_RS00275 (WP_012207911.1, 430 aa)
  phosphoenolpyruvate + UDP-N-acetyl-alpha-D-glucosamine = UDP-N-acetyl-3-O-(1-carboxyvinyl)-alpha-D-glucosamine + phosphate
- MurB, UDP-N-acetylmuramate dehydrogenase (COG0812; 1.3.1.98): PMOB_RS05040 (WP_012208799.1, 306 aa)
  UDP-N-acetyl-alpha-D-muramate + NADP(+) = UDP-N-acetyl-3-O-(1-carboxyvinyl)-alpha-D-glucosamine + NADPH + H(+)
- MurC, UDP-N-acetylmuramate-alanine ligase (COG0773; EC 6.3.2.8): PMOB_RS08490 (WP_012209442.1, 452 aa)
  UDP-N-acetyl-alpha-D-muramate + L-alanine + ATP = UDP-N-acetyl-alpha-D-muramoyl-L-alanine + ADP + phosphate + H(+)
- MurD, UDP-N-acetylmuramoylalanine-D-glutamate ligase (COG0771; EC 6.3.2.9): PMOB_RS09345 (WP_012209605.1, 431 aa)
  UDP-N-acetyl-alpha-D-muramoyl-L-alanine + D-glutamate + ATP = UDP-N-acetyl-alpha-D-muramoyl-L-alanyl-D-glutamate + ADP + phosphate + H(+)
- MurE, UDP-N-acetylmuramyl tripeptide synthase (COG0769; EC 6.3.2.13): PMOB_RS09360 (WP_012209608.1, 500 aa)
  UDP-N-acetyl-alpha-D-muramoyl-L-alanyl-D-glutamate + meso-2,6-diaminopimelate + ATP = UDP-N-acetyl-alpha-D-muramoyl-L-alanyl-gamma-D-glutamyl-meso-2,6-diaminopimelate + ADP + phosphate + H(+)
- MurF, UDP-N-acetylmuramyl pentapeptide synthase (COG0770; EC 6.3.2.10): PMOB_RS09355 (WP_012209607.1, 430 aa)
  UDP-N-acetyl-alpha-D-muramoyl-L-alanyl-gamma-D-glutamyl-L-lysine + D-alanyl-D-alanine + ATP = UDP-N-acetyl-alpha-D-muramoyl-L-alanyl-gamma-D-glutamyl-L-lysyl-D-alanyl-D-alanine + ADP + phosphate + H(+)
- Rfe, UDP-N-acetylmuramyl pentapeptide phosphotransferase/UDP-N-acetylglucosamine-1-phosphate transferase (COG0472; EC 2.7.8.13): PMOB_RS08545 (WP_012209453.1, 305 aa), PMOB_RS09350 (WP_012209606.1, 314 aa)
  UDP-N-acetyl-alpha-D-muramoyl-L-alanyl-gamma-D-glutamyl-L-lysyl-D-alanyl-D-alanine + di-trans,octa-cis-undecaprenyl phosphate = Mur2Ac(oyl-L-Ala-gamma-D-Glu-L-Lys-D-Ala-D-Ala)-di-trans,octa-cis-undecaprenyl diphosphate + UMP
- MurG, UDP-N-acetylglucosamine:LPS N-acetylglucosamine transferase (COG0707; EC 2.4.1.227): PMOB_RS08495 (WP_012209443.1, 351 aa)
  Mur2Ac(oyl-L-Ala-gamma-D-Glu-L-Lys-D-Ala-D-Ala)-di-trans,octa-cis-undecaprenyl diphosphate + UDP-N-acetyl-alpha-D-glucosamine = beta-D-GlcNAc-(1->4)-Mur2Ac(oyl-L-Ala-gamma-D-Glu-L-Lys-D-Ala-D-Ala)-di-trans,octa-cis-undecaprenyl diphosphate + UDP + H(+)
- MurI, Glutamate racemase (COG0796; EC 5.1.1.3): PMOB_RS00785 (WP_158245422.1, 255 aa)
  L-glutamate = D-glutamate
- DdlA, D-alanine-D-alanine ligase (COG1181; EC 6.3.2.4): PMOB_RS08435 (WP_012209434.1, 298 aa)
  2 D-alanine + ATP = D-alanyl-D-alanine + ADP + phosphate + H(+)
- Alr, Alanine racemase (COG0787; EC 5.1.1.1): PMOB_RS08450 (WP_012209437.1, 374 aa)
  L-alanine = D-alanine
